Vitamin B6 metabolism - Bipolaris sorokiniana
KEGG pathway bsc00750
Organism: Bipolaris sorokiniana (Eukaryotes > Fungi > Ascomycetes > Dothideomycetes)
Derived from the reference map by orthology, which does not show that the pathway is active here.
Class: Metabolism > Metabolism of cofactors and vitamins

## Reactions
2-Oxo-3-hydroxy-4-phosphobutanoate <=> O-Phospho-4-hydroxy-L-threonine. O-Phospho-4-hydroxy-L-threonine + 2-Oxoglutarate <=> 2-Oxo-3-hydroxy-4-phosphobutanoate + L-Glutamate (R05085, EC 2.6.1.52). Catalysed by phosphoserine aminotransferase: COCSADRAFT_257183.
Pyridoxine phosphate => Pyridoxal phosphate. Pyridoxine phosphate + Oxygen <=> Hydrogen peroxide + Pyridoxal phosphate (R00278, EC 1.4.3.5). Catalysed by pyridoxamine 5'-phosphate oxidase: COCSADRAFT_32631, COCSADRAFT_78636.
D-Ribose 5-phosphate + D-Glyceraldehyde 3-phosphate + L-Glutamine => Pyridoxal phosphate. D-Ribose 5-phosphate + D-Glyceraldehyde 3-phosphate + L-Glutamine <=> Pyridoxal phosphate + L-Glutamate + 3 H2O + Orthophosphate (R10089, EC 4.3.3.6). Catalysed by pyridoxal 5'-phosphate synthase pdxS subunit: COCSADRAFT_292879; pyridoxal 5'-phosphate synthase pdxT subunit: COCSADRAFT_331904.
O-Phospho-4-hydroxy-L-threonine => 4-Hydroxy-L-threonine. O-Phospho-4-hydroxy-L-threonine + H2O <=> 4-Hydroxy-L-threonine + Orthophosphate (R05086, EC 4.2.3.1). Catalysed by threonine synthase: COCSADRAFT_96761.
Pyridoxine <=> Pyridoxal. Pyridoxine + NADP+ <=> Pyridoxal + NADPH + H+ (R01708, EC 1.1.1.65). Catalysed by pyridoxine 4-dehydrogenase: COCSADRAFT_39381.
Pyridoxal => Pyridoxal phosphate. ATP + Pyridoxal <=> ADP + Pyridoxal phosphate (R00174, EC 2.7.1.35). Catalysed by pyridoxine kinase: COCSADRAFT_161486.
Pyridoxine <=> Pyridoxal. Pyridoxine + Oxygen <=> Pyridoxal + Hydrogen peroxide (R01711, EC 1.4.3.5). Catalysed by pyridoxamine 5'-phosphate oxidase: COCSADRAFT_32631, COCSADRAFT_78636.
Pyridoxine => Pyridoxine phosphate. ATP + Pyridoxine <=> ADP + Pyridoxine phosphate (R01909, EC 2.7.1.35). Catalysed by pyridoxine kinase: COCSADRAFT_161486.
Pyridoxamine phosphate => Pyridoxal phosphate. Pyridoxamine phosphate + H2O + Oxygen <=> Pyridoxal phosphate + Ammonia + Hydrogen peroxide (R00277, EC 1.4.3.5). Catalysed by pyridoxamine 5'-phosphate oxidase: COCSADRAFT_32631, COCSADRAFT_78636.
Pyridoxamine <=> Pyridoxal. Pyridoxamine + H2O + Oxygen <=> Pyridoxal + Ammonia + Hydrogen peroxide (R01710, EC 1.4.3.5). Catalysed by pyridoxamine 5'-phosphate oxidase: COCSADRAFT_32631, COCSADRAFT_78636.
Pyridoxamine => Pyridoxamine phosphate. ATP + Pyridoxamine <=> ADP + Pyridoxamine phosphate (R02493, EC 2.7.1.35). Catalysed by pyridoxine kinase: COCSADRAFT_161486.

## Modules complete in this genome
Pyridoxal phosphate biosynthesis, R5P + glyceraldehyde-3P + glutamine => pyridoxal-P (M00916)
